Organism: Aquipluma nitroreducens. Proteins placed by automatic annotation (unreviewed entries).

Sub-pathway: L-glutamate from L-proline
Step 1 of 2: proline dehydrogenase (EC 1.5.5.2). Genes: AQPE_3255 (A0A5K7SBW8)
  L-proline + a quinone = (S)-1-pyrroline-5-carboxylate + a quinol + H(+) [RHEA:23784]
Step 2 of 2: L-glutamate gamma-semialdehyde dehydrogenase (EC 1.2.1.88). Genes: AQPE_3273 (A0A5K7SCA6)
  L-glutamate 5-semialdehyde + NAD(+) + H2O = L-glutamate + NADH + 2 H(+) [RHEA:30235]

Pathway: L-proline degradation into L-glutamate (amino-acid degradation) in Aquipluma nitroreducens.
